One subsystem of EMBL GEMs Globicatella sulfidifaciens DSM 15739, a genome-scale metabolic model of Globicatella sulfidifaciens DSM 15739: 3 reactions and 1 gene.
The model file names no subsystems; reactions are grouped by the subsystem or pathway that their identifiers have in BiGG, VMH, KEGG or MetaCyc, so a group may be only a fragment of its pathway.

1. 1,4-alpha-D-glucan transport via diffusion (extracellular to periplasm) irreversible, EC 2.4.1.161
   1,4-alpha-D-glucan [extracellular space] => 1,4-alpha-D-glucan [periplasm]

2. Fe-enterobactin transport via ton system (extracellular)
   Fe-enterobactin [extracellular space] + H+ [periplasm] => H+ [cytosol] + Fe-enterobactin [periplasm]

3. 4-hydroxyphenylacetate transport via diffusion (extracellular to periplasm)
   4-Hydroxyphenylacetate [extracellular space] <=> 4-Hydroxyphenylacetate [periplasm]
   Genes: WP_078755198.1

Subsystem: Transport, Outer Membrane